IMP biosynthesis via de novo pathway in Brochothrix campestris FSL F6-1037

Class: Purine metabolism. Proteins placed by automatic annotation (unreviewed entries).

Sub-pathway: IMP from 5-formamido-1-(5-phospho-D-ribosyl)imidazole-4-carboxamide
Step 1 of 1: IMP cyclohydrolase (EC 3.5.4.10); phosphoribosylaminoimidazolecarboxamide formyltransferase (EC 2.1.2.3). Genes: purH (BCAMP_04994, W7D5L0)
  IMP + H2O = 5-formamido-1-(5-phospho-D-ribosyl)imidazole-4-carboxamide [RHEA:18445]
  (6R)-10-formyltetrahydrofolate + 5-amino-1-(5-phospho-beta-D-ribosyl)imidazole-4-carboxamide = 5-formamido-1-(5-phospho-D-ribosyl)imidazole-4-carboxamide + (6S)-5,6,7,8-tetrahydrofolate [RHEA:22192]

Sub-pathway: N(1)-(5-phospho-D-ribosyl)glycinamide from 5-phospho-alpha-D-ribose 1-diphosphate
Step 1 of 2: amidophosphoribosyltransferase (EC 2.4.2.14). Genes: purF (BCAMP_04979, W7CV45)
  5-phospho-beta-D-ribosylamine + L-glutamate + diphosphate = 5-phospho-alpha-D-ribose 1-diphosphate + L-glutamine + H2O [RHEA:14905]
Step 2 of 2: phosphoribosylamine--glycine ligase (EC 6.3.4.13). Genes: purD (BCAMP_04999, W7CM11)
  5-phospho-beta-D-ribosylamine + glycine + ATP = N(1)-(5-phospho-beta-D-ribosyl)glycinamide + ADP + phosphate + H(+) [RHEA:17453]

Sub-pathway: N(2)-formyl-N(1)-(5-phospho-D-ribosyl)glycinamide from N(1)-(5-phospho-D-ribosyl)glycinamide (10-formyl THF route)
Step 1 of 1: phosphoribosylglycinamide formyltransferase 1 (EC 2.1.2.2). Genes: purN (BCAMP_04989, W7CUF9)
  N(1)-(5-phospho-beta-D-ribosyl)glycinamide + (6R)-10-formyltetrahydrofolate = N(2)-formyl-N(1)-(5-phospho-beta-D-ribosyl)glycinamide + (6S)-5,6,7,8-tetrahydrofolate + H(+) [RHEA:15053]

Sub-pathway: 5-amino-1-(5-phospho-D-ribosyl)imidazole from N(2)-formyl-N(1)-(5-phospho-D-ribosyl)glycinamide
Step 1 of 2: phosphoribosylformylglycinamidine synthase (EC 6.3.5.3). Genes: purL (BCAMP_04974, W7CM07), purS (BCAMP_04959, W7CXQ8), purL (BCAMP_04969, W7D5K6)
  N(2)-formyl-N(1)-(5-phospho-beta-D-ribosyl)glycinamide + L-glutamine + ATP + H2O = 2-formamido-N(1)-(5-O-phospho-beta-D-ribosyl)acetamidine + L-glutamate + ADP + phosphate + H(+) [RHEA:17129]
Step 1 of 2: phosphoribosylformylglycinamidine synthase (EC 6.3.5.3); glutaminase (EC 3.5.1.2). Genes: purQ (BCAMP_04964, W7CUF2)
  N(2)-formyl-N(1)-(5-phospho-beta-D-ribosyl)glycinamide + L-glutamine + ATP + H2O = 2-formamido-N(1)-(5-O-phospho-beta-D-ribosyl)acetamidine + L-glutamate + ADP + phosphate + H(+) [RHEA:17129]
  L-glutamine + H2O = L-glutamate + NH4(+) [RHEA:15889]
Step 2 of 2: phosphoribosylformylglycinamidine cyclo-ligase (EC 6.3.3.1). Genes: purM (BCAMP_04984, W7CXS0)
  2-formamido-N(1)-(5-O-phospho-beta-D-ribosyl)acetamidine + ATP = 5-amino-1-(5-phospho-beta-D-ribosyl)imidazole + ADP + phosphate + H(+) [RHEA:23032]

Sub-pathway: 5-amino-1-(5-phospho-D-ribosyl)imidazole-4-carboxylate from 5-amino-1-(5-phospho-D-ribosyl)imidazole (N5-CAIR route)
Step 1 of 2: 5-(carboxyamino)imidazole ribonucleotide synthase (EC 6.3.4.18). Genes: purK (BCAMP_04944, W7D5K2)
  5-amino-1-(5-phospho-beta-D-ribosyl)imidazole + hydrogencarbonate + ATP = 5-carboxyamino-1-(5-phospho-D-ribosyl)imidazole + ADP + phosphate + 2 H(+) [RHEA:19317]
Step 2 of 2: 5-(carboxyamino)imidazole ribonucleotide mutase (EC 5.4.99.18). Genes: purE (BCAMP_04939, W7CUE8)
  5-carboxyamino-1-(5-phospho-D-ribosyl)imidazole + H(+) = 5-amino-1-(5-phospho-D-ribosyl)imidazole-4-carboxylate [RHEA:13193]

Sub-pathway: 5-amino-1-(5-phospho-D-ribosyl)imidazole-4-carboxamide from 5-amino-1-(5-phospho-D-ribosyl)imidazole-4-carboxylate
Step 1 of 2: phosphoribosylaminoimidazolesuccinocarboxamide synthase (EC 6.3.2.6). Genes: purC (BCAMP_04954, W7CV42)
  5-amino-1-(5-phospho-D-ribosyl)imidazole-4-carboxylate + L-aspartate + ATP = (2S)-2-[5-amino-1-(5-phospho-beta-D-ribosyl)imidazole-4-carboxamido]succinate + ADP + phosphate + 2 H(+) [RHEA:22628]
Step 2 of 2: adenylosuccinate lyase (EC 4.3.2.2). Genes: BCAMP_04949 (W7CM03)
  N(6)-(1,2-dicarboxyethyl)-AMP = fumarate + AMP [RHEA:16853]
  (2S)-2-[5-amino-1-(5-phospho-beta-D-ribosyl)imidazole-4-carboxamido]succinate = 5-amino-1-(5-phospho-beta-D-ribosyl)imidazole-4-carboxamide + fumarate [RHEA:23920]
